# Carbapenem biosynthesis - Butyrivibrio hungatei
KEGG pathway bhu00332
Organism: Butyrivibrio hungatei (Prokaryotes > Bacteria > Clostridia > Butyrivibrio)
Derived from the reference map by orthology, which does not show that the pathway is active here.
Class: Metabolism > Biosynthesis of other secondary metabolites

[Reactions]
- L-Glutamate => L-Glutamyl 5-phosphate. ATP + L-Glutamate <=> ADP + L-Glutamyl 5-phosphate (R00239, EC 2.7.2.11). Catalysed by glutamate 5-kinase: bhn_I1498.
- L-Glutamyl 5-phosphate => L-Glutamate 5-semialdehyde. L-Glutamate 5-semialdehyde + Orthophosphate + NADP+ <=> L-Glutamyl 5-phosphate + NADPH + H+ (R03313, EC 1.2.1.41). Catalysed by glutamate-5-semialdehyde dehydrogenase: bhn_I1479.
